Pathway: Peptidoglycan biosynthesis - Mycobacterium canettii CIPT 140070017
KEGG pathway mcz00550
Organism: Mycobacterium canettii CIPT 140070017 (Prokaryotes > Bacteria > Actinomycetota > Mycobacterium)
Genes are placed on KEGG's reference pathway by orthology. The organism may not use every step.
Class: Metabolism > Glycan biosynthesis and metabolism

Peptidoglycan is a macromolecule made of long aminosugar strands cross-linked by short peptides. It forms the cell wall in bacteria surrounding the cytoplasmic membrane. The glycan strands are typically comprised of repeating N-acetylglucosamine (GlcNAc) and N-acetylmuramic acid (MurNAc) disaccharides. Each MurNAc is linked to a peptide of three to five amino acid residues. Disaccharide subunits are first assembled on the cytoplasmic side of the bacterial membrane on a polyisoprenoid anchor (lipid I and II). Polymerization of disaccharide subunits by transglycosylases and cross-linking of glycan strands by transpeptidases occur on the other side of the membrane. Bacterial cell wall biosynthesis inhibitors form a major class of antibiotics.

Reactions
  UDP-N-acetyl-alpha-D-glucosamine => UDP-N-acetyl-3-(1-carboxyvinyl)-D-glucosamine. Phosphoenolpyruvate + UDP-N-acetyl-alpha-D-glucosamine <=> UDP-N-acetyl-3-(1-carboxyvinyl)-D-glucosamine + Orthophosphate (R00660, EC 2.5.1.7). Catalysed by UDP-N-acetylglucosamine 1-carboxyvinyltransferase: murA (BN45_30387).
  UDP-N-acetyl-3-(1-carboxyvinyl)-D-glucosamine => UDP-N-acetylmuramate. UDP-N-acetylmuramate + NAD+ <=> UDP-N-acetyl-3-(1-carboxyvinyl)-D-glucosamine + NADH + H+ (R03191, EC 1.3.1.98). Catalysed by UDP-N-acetylmuramate dehydrogenase: murB (BN45_10532).
  UDP-N-acetylmuramate => UDP-N-acetylmuramoyl-L-alanine. ATP + UDP-N-acetylmuramate + L-Alanine <=> ADP + Orthophosphate + UDP-N-acetylmuramoyl-L-alanine (R03193, EC 6.3.2.8). Catalysed by UDP-N-acetylmuramate--alanine ligase: murC (BN45_50478).
  UDP-N-acetylmuramoyl-L-alanine => UDP-N-acetylmuramoyl-L-alanyl-D-glutamate. ATP + UDP-N-acetylmuramoyl-L-alanine + D-Glutamate <=> ADP + Orthophosphate + UDP-N-acetylmuramoyl-L-alanyl-D-glutamate (R02783, EC 6.3.2.9). Catalysed by UDP-N-acetylmuramoylalanine--D-glutamate ligase: murD (BN45_50482).
  UDP-N-acetylmuramoyl-L-alanyl-gamma-D-glutamyl-L-lysine + D-Alanyl-D-alanine => UDPMurNAc(oyl-L-Ala-D-gamma-Glu-L-Lys-D-Ala-D-Ala). ATP + UDP-N-acetylmuramoyl-L-alanyl-gamma-D-glutamyl-L-lysine + D-Alanyl-D-alanine <=> ADP + Orthophosphate + UDPMurNAc(oyl-L-Ala-D-gamma-Glu-L-Lys-D-Ala-D-Ala) (R04573, EC 6.3.2.10). Catalysed by UDP-N-acetylmuramoyl-tripeptide--D-alanyl-D-alanine ligase: murF (BN45_50484).
  UDPMurNAc(oyl-L-Ala-D-gamma-Glu-L-Lys-D-Ala-D-Ala) + di-trans,poly-cis-Undecaprenyl phosphate => MurAc(oyl-L-Ala-D-gamma-Glu-L-Lys-D-Ala-D-Ala)-diphospho-undecaprenol. UDPMurNAc(oyl-L-Ala-D-gamma-Glu-L-Lys-D-Ala-D-Ala) + di-trans,poly-cis-Undecaprenyl phosphate <=> UMP + MurAc(oyl-L-Ala-D-gamma-Glu-L-Lys-D-Ala-D-Ala)-diphospho-undecaprenol (R05629, EC 2.7.8.13). Catalysed by phospho-N-acetylmuramoyl-pentapeptide-transferase: murX (BN45_50483).
  MurAc(oyl-L-Ala-D-gamma-Glu-L-Lys-D-Ala-D-Ala)-diphospho-undecaprenol => Undecaprenyl-diphospho-N-acetylmuramoyl-(N-acetylglucosamine)-L-alanyl-gamma-D-glutamyl-L-lysyl-D-alanyl-D-alanine. MurAc(oyl-L-Ala-D-gamma-Glu-L-Lys-D-Ala-D-Ala)-diphospho-undecaprenol + UDP-N-acetyl-alpha-D-glucosamine <=> Undecaprenyl-diphospho-N-acetylmuramoyl-(N-acetylglucosamine)-L-alanyl-gamma-D-glutamyl-L-lysyl-D-alanyl-D-alanine + UDP (R05662, EC 2.4.1.227). Catalysed by UDP-N-acetylglucosamine--N-acetylmuramyl-(pentapeptide) pyrophosphoryl-undecaprenol N-acetylglucosamine transferase: murG (BN45_50479).
  Undecaprenyl-diphospho-N-acetylmuramoyl-(N-acetylglucosamine)-L-alanyl-gamma-D-glutamyl-L-lysyl-D-alanyl-D-alanine => Undecaprenyl-diphospho-N-acetylmuramoyl-(N-acetylglucosamine)-L-alanyl-D-isoglutaminyl-L-lysyl-D-alanyl-D-alanine. ATP + Undecaprenyl-diphospho-N-acetylmuramoyl-(N-acetylglucosamine)-L-alanyl-gamma-D-glutamyl-L-lysyl-D-alanyl-D-alanine + Ammonia <=> ADP + Orthophosphate + Undecaprenyl-diphospho-N-acetylmuramoyl-(N-acetylglucosamine)-L-alanyl-D-isoglutaminyl-L-lysyl-D-alanyl-D-alanine (R05030, EC 6.3.5.13). Catalysed by lipid II isoglutaminyl synthase (glutamine-hydrolysing): BN45_110072; lipid II isoglutaminyl synthase (glutamine-hydrolysing): BN45_110071.
  UDP-N-acetylmuramoyl-L-alanyl-D-glutamate => UDP-N-acetylmuramoyl-L-alanyl-gamma-D-glutamyl-meso-2,6-diaminopimelate. ATP + UDP-N-acetylmuramoyl-L-alanyl-D-glutamate + meso-2,6-Diaminoheptanedioate <=> ADP + Orthophosphate + UDP-N-acetylmuramoyl-L-alanyl-gamma-D-glutamyl-meso-2,6-diaminopimelate (R02788, EC 6.3.2.13). Catalysed by UDP-N-acetylmuramoyl-L-alanyl-D-glutamate--2,6-diaminopimelate ligase: murE (BN45_50485).
  UDP-N-acetylmuramoyl-L-alanyl-gamma-D-glutamyl-meso-2,6-diaminopimelate + D-Alanyl-D-alanine => UDP-N-acetylmuramoyl-L-alanyl-D-glutamyl-6-carboxy-L-lysyl-D-alanyl-D-alanine. ATP + UDP-N-acetylmuramoyl-L-alanyl-gamma-D-glutamyl-meso-2,6-diaminopimelate + D-Alanyl-D-alanine <=> ADP + Orthophosphate + UDP-N-acetylmuramoyl-L-alanyl-D-glutamyl-6-carboxy-L-lysyl-D-alanyl-D-alanine (R04617, EC 6.3.2.10). Catalysed by UDP-N-acetylmuramoyl-tripeptide--D-alanyl-D-alanine ligase: murF.
  UDP-N-acetylmuramoyl-L-alanyl-D-glutamyl-6-carboxy-L-lysyl-D-alanyl-D-alanine + di-trans,poly-cis-Undecaprenyl phosphate => Undecaprenyl-diphospho-N-acetylmuramoyl-L-alanyl-D-glutamyl-meso-2,6-diaminopimeloyl-D-alanyl-D-alanine. UDP-N-acetylmuramoyl-L-alanyl-D-glutamyl-6-carboxy-L-lysyl-D-alanyl-D-alanine + di-trans,poly-cis-Undecaprenyl phosphate <=> UMP + Undecaprenyl-diphospho-N-acetylmuramoyl-L-alanyl-D-glutamyl-meso-2,6-diaminopimeloyl-D-alanyl-D-alanine (R05630, EC 2.7.8.13). Catalysed by phospho-N-acetylmuramoyl-pentapeptide-transferase: murX.
  Undecaprenyl-diphospho-N-acetylmuramoyl-L-alanyl-D-glutamyl-meso-2,6-diaminopimeloyl-D-alanyl-D-alanine => Undecaprenyl-diphospho-N-acetylmuramoyl-(N-acetylglucosamine)-L-alanyl-D-glutamyl-meso-2,6-diaminopimeloyl-D-alanyl-D-alanine. Undecaprenyl-diphospho-N-acetylmuramoyl-L-alanyl-D-glutamyl-meso-2,6-diaminopimeloyl-D-alanyl-D-alanine + UDP-N-acetyl-alpha-D-glucosamine <=> Undecaprenyl-diphospho-N-acetylmuramoyl-(N-acetylglucosamine)-L-alanyl-D-glutamyl-meso-2,6-diaminopimeloyl-D-alanyl-D-alanine + UDP (R05032, EC 2.4.1.227). Catalysed by UDP-N-acetylglucosamine--N-acetylmuramyl-(pentapeptide) pyrophosphoryl-undecaprenol N-acetylglucosamine transferase: murG.
  UDP-N-acetyl-3-(1-carboxyvinyl)-D-glucosamine => UDP-N-acetylmuramate. UDP-N-acetylmuramate + NADP+ <=> UDP-N-acetyl-3-(1-carboxyvinyl)-D-glucosamine + NADPH + H+ (R03192, EC 1.3.1.98). Catalysed by UDP-N-acetylmuramate dehydrogenase: murB.
  D-Alanine <=> D-Alanyl-D-alanine. ATP + 2 D-Alanine <=> ADP + Orthophosphate + D-Alanyl-D-alanine (R01150, EC 6.3.2.4). Catalysed by D-alanine-D-alanine ligase: ddlA (BN45_51395).
  di-trans,poly-cis-Undecaprenyl diphosphate => di-trans,poly-cis-Undecaprenyl phosphate. di-trans,poly-cis-Undecaprenyl diphosphate + H2O <=> di-trans,poly-cis-Undecaprenyl phosphate + Orthophosphate (R05627, EC 3.6.1.27). Catalysed by undecaprenyl-diphosphatase: BN45_50457.

Other genes on the map
  rodA (BN45_10021): Cell division protein RodA [K03588; EC 2.4.99.28]
  ftsW (BN45_50481): FtsW-like protein FtsW [K03588; EC 2.4.99.28]
  pbpB (BN45_50489): Putative penicillin-binding membrane protein PbpB [K03587; EC 3.4.16.4]
  pbpA (BN45_10020): Putative penicillin-binding protein PbpA [K05364]
  dacB (BN45_51321): Putative D-alanyl-D-alanine carboxypeptidase DacB2 (penicillin-binding protein) (DD-peptidase) (DD-carboxypeptidase) (PBP) (DD-transpeptidase) (serine-type D-Ala-D-Ala carboxypeptidase) (D-amino acid hydrolase) [K07258; EC 3.4.16.4]
  dacB (BN45_60374): Putative penicillin-binding protein DacB1 (d-alanyl-d-alanine carboxypeptidase) (dd-peptidase) (dd-carboxypeptidase) (PBP) (dd-transpeptidase) (serine-type d-Ala-d-Ala carboxypeptidase) (d-amino acid hydrolase) [K07258; EC 3.4.16.4]
  BN45_100139: Conserved protein of unknown function [K07259; EC 3.4.16.4, 3.4.21.-]
